One subsystem of EMBL GEMs Aquimarina longa SW024, a genome-scale metabolic model of Aquimarina longa SW024: 7 reactions and 8 genes.
The model file names no subsystems; reactions are grouped by the subsystem or pathway that their identifiers have in BiGG, VMH, KEGG or MetaCyc, so a group may be only a fragment of its pathway.

- Isocitrate → Glyoxylate + Succinate in the cytosol. Isocitrate lyase (EC 4.1.3.1), encoded by WP_062054400.1.
- Acetyl-CoA + Glyoxylate + H2O → CoA + H+ + L-Malate in the cytosol. Malate synthase (EC 2.3.3.9), encoded by WP_062054398.1.
- L-Malate + NADP+ → CO2 + NADPH + Pyruvate in the cytosol. Malic enzyme (NADP) (EC 1.1.1.40), encoded by WP_062056561.1.
- H2O + Diphosphate → H+ + 2 Phosphate in the cytosol. Inorganic diphosphatase (EC 3.6.1.1), encoded by WP_062056353.1 or WP_062056710.1 or WP_062057646.1.
- H2O + Inorganic triphosphate → H+ + Phosphate + Diphosphate in the cytosol. Inorganic triphosphatase (EC 3.6.1.25), encoded by WP_062056710.1 or WP_062057646.1.
- CO2 + H2O + Phosphoenolpyruvate → H+ + Oxaloacetate + Phosphate in the cytosol. Phosphoenolpyruvate carboxylase (EC 4.1.1.31), encoded by WP_062058492.1.
- ATP + Oxaloacetate → ADP + CO2 + Phosphoenolpyruvate in the cytosol. Phosphoenolpyruvate carboxykinase (EC 4.1.1.49), encoded by WP_062056775.1.

Genes: WP_062054400.1, WP_062054398.1, WP_062056561.1, WP_062056353.1, WP_062056710.1, WP_062057646.1, WP_062058492.1, WP_062056775.1

Subsystem: Anaplerotic Reactions